EMBL GEMs Mycoplasma sturni DSM 22021: Alternate Carbon Metabolism
Organism: Mycoplasma sturni DSM 22021
29 reactions and 15 genes.
The model file names no subsystems; reactions are grouped by the subsystem or pathway that their identifiers have in BiGG, VMH, KEGG or MetaCyc, so a group may be only a fragment of its pathway.

reaction | equation | compartment | EC | gene rule | PMID
Alcohol dehydrogenase (glycerol) | D-Glyceraldehyde + H+ + NADH <-> Glycerol + NAD+ | cytosol | 1.1.1.72 | - | -
Glycerol kinase | ATP + Glycerol -> ADP + Glycerol 3-phosphate + H+ | cytosol | 2.7.1.30 | WP_036464273.1 | -
Glycerol-3-phosphate dehydrogenase (NADP) | Glycerol 3-phosphate + NADP+ <-> Dihydroxyacetone phosphate + H+ + NADPH | cytosol | 1.1.1.94 | WP_036463740.1 | -
Tagatose-bisphosphate aldolase | D-Tagatose 1,6-biphosphate <-> Dihydroxyacetone phosphate + Glyceraldehyde 3-phosphate | cytosol | 4.1.2.40 | - | -
Glycerol-3-phosphatase | Glycerol 3-phosphate + H2O -> Glycerol + Phosphate | cytosol | 3.1.3.21 | WP_036463517.1 or WP_036463519.1 | -
L-ascorbate 6-phosphate lactonase | L-ascorbate-6-phosphate + H2O -> 3-keto-L-gulonate-6-phosphate + H+ | cytosol | 3.1.1.- | - | -
3-keto-L-gulonate 6-phosphate decarboxylase | 3-keto-L-gulonate-6-phosphate + H+ -> CO2 + L-Xylulose 5-phosphate | cytosol | 4.1.1.85 | WP_036463719.1 | -
L-xylulose 5-phosphate 3-epimerase | L-Xylulose 5-phosphate -> L-Ribulose 5-phosphate | cytosol | 5.1.3.22 | WP_036463714.1 or WP_036463716.1 | -
L-ribulose-phosphate 4-epimerase | L-Ribulose 5-phosphate <-> D-Xylulose 5-phosphate | cytosol | 5.1.3.4 | WP_036463714.1 | -
Fatty acid oxidation (Butanoyl-CoA ) | Butanoyl-CoA + FAD + H2O + NAD+ -> Acetoacetyl-CoA + FADH2 + H+ + NADH | cytosol | - | - | -
Beta-fructofuranosidase | H2O + Sucrose 6-phosphate -> D-Fructose + D-Glucose 6-phosphate | cytosol | 3.2.1.26 | - | -
Hexokinase (D-fructose:ATP) | ATP + D-Fructose -> ADP + D-Fructose 6-phosphate + H+ | cytosol | 2.7.1.4 | - | -
Xylose isomerase | D-Glucose <-> D-Fructose | cytosol | 5.3.1.5 | - | -
Phosphoglucomutase | D-Glucose 1-phosphate <-> D-Glucose 6-phosphate | cytosol | 5.4.2.5 | WP_036464031.1 | -
Fructose-1-phosphate kinase | ATP + D-Fructose 1-phosphate -> ADP + D-Fructose 1,6-bisphosphate + H+ | cytosol | 2.7.1.56 | WP_036463995.1 | -
Galactitol-1-phosphate dehydrogenase | Galactitol 1-phosphate + NAD+ <-> H+ + NADH + D-Tagatose 6-phosphate | cytosol | 1.1.1.251, 1.1.1. | - | -
Phosphofructokinase | ATP + D-Tagatose 6-phosphate -> ADP + H+ + D-Tagatose 1,6-biphosphate | cytosol | 2.7.1.56 | WP_036464735.1 | -
Hydroxypyruvate reductase (NADH) | H+ + Hydroxypyruvate + NADH -> (R)-Glycerate + NAD+ | cytosol | 1.1.1.81 | WP_036464252.1 | -
Phytase (periplasm) | 6 H2O + Myo-Inositol hexakisphosphate -> Myo-Inositol + 6 Phosphate | periplasm | - | - | -
Phosphopentomutase | Alpha-D-Ribose 1-phosphate <-> Alpha-D-Ribose 5-phosphate | cytosol | 5.4.2, 5.4.2.2, 5.4.2.7 | WP_036464291.1 | -
Ribose 5-phosphate phosphatase | H2O + Alpha-D-Ribose 5-phosphate -> Phosphate + D-Ribose | cytosol | - | WP_036463517.1 or WP_036463519.1 | -
Ribokinase | ATP + D-Ribose -> ADP + H+ + Alpha-D-Ribose 5-phosphate | cytosol | 2.7.1.15 | - | -
Phosphopentomutase 2 (deoxyribose) | 2-Deoxy-D-ribose 1-phosphate <-> 2-Deoxy-D-ribose 5-phosphate | cytosol | 5.4.2.7 | WP_036464291.1 | -
Deoxyribose-phosphate aldolase | 2-Deoxy-D-ribose 5-phosphate -> Acetaldehyde + Glyceraldehyde 3-phosphate | cytosol | 4.1.2.4 | WP_036464929.1 | -
Acetate-CoA ligase (ADP-forming) | ATP + CoA + Propionate (n-C3:0) -> ADP + Phosphate + Propanoyl-CoA | cytosol | 6.2.1.13 | - | -
Phosphate acetyltransferase | Phosphate + Propanoyl-CoA -> CoA + Propanoyl phosphate | cytosol | 2.3.1.8 | WP_036464166.1 | -
Propionate kinase | ADP + Propanoyl phosphate <-> ATP + Propionate (n-C3:0) | cytosol | 2.7.2.15 | WP_036464163.1 | -
Hexokinase (D-mannose:ATP) | ATP + D-Mannose -> ADP + H+ + D-Mannose 6-phosphate | cytosol | 2.7.1.7 | - | -
Mannose 6-phosphate phosphatase | H2O + D-Mannose 6-phosphate -> D-Mannose + Phosphate | cytosol | - | WP_036463517.1 or WP_036463519.1 | -